Triacylglycerol biosynthesis in Tomitella fengzijianii

Class: Glycerolipid metabolism. Proteins placed by automatic annotation (unreviewed entries).

Member: diacylglycerol O-acyltransferase (EC 2.3.1.20). Genes: FO059_04920 (A0A516X148), FO059_05945 (A0A516X1K6), FO059_09970 (A0A516X3D9), FO059_14645 (A0A516X5M2)
  an acyl-CoA + a 1,2-diacyl-sn-glycerol = a triacyl-sn-glycerol + CoA [RHEA:10868]
